Organism: Desulfofundulus thermosubterraneus DSM 16057. Proteins placed by automatic annotation (unreviewed entries).

Sub-pathway: UDP-alpha-D-glucuronate from UDP-alpha-D-glucose
Step 1 of 1: UDP-glucose 6-dehydrogenase (EC 1.1.1.22). Genes: SAMN02745219_01552 (A0A1M6FUC5)
  UDP-alpha-D-glucose + 2 NAD(+) + H2O = UDP-alpha-D-glucuronate + 2 NADH + 3 H(+) [RHEA:23596]

Pathway: UDP-alpha-D-glucuronate biosynthesis (nucleotide-sugar biosynthesis) in Desulfofundulus thermosubterraneus DSM 16057.
